Pathway: Protein export - Cohnella cholangitidis
KEGG pathway cchl03060
Organism: Cohnella cholangitidis (Prokaryotes > Bacteria > Bacilli > Cohnella)
Projected from a reference pathway through KEGG orthologs, so not all of it need apply to this organism.
Only part of this genome's gene assignments is listed here.
Class: Genetic Information Processing > Folding, sorting and degradation

[Genes]
- ffs (FPL14_16285): signal recognition particle 4.5S RNA [K01983]
- secD (FPL14_23695): preprotein translocase subunit SecD [K03072]
- secE (FPL14_10635): preprotein translocase subunit SecE [K03073]
- secF (FPL14_23700): preprotein translocase subunit SecF [K03074]
- secG (FPL14_16585): preprotein translocase subunit SecG [K03075]
- secY (FPL14_10450): preprotein translocase subunit SecY [K03076]
- lepB (FPL14_02505): signal peptidase I [K03100; EC 3.4.21.89]
- lepB (FPL14_09550): signal peptidase I [K03100; EC 3.4.21.89]
- ftsY (FPL14_02560): fused signal recognition particle receptor [K03110]
- tatA (FPL14_00730): sec-independent protein translocase protein TatA [K03116]
- tatA (FPL14_00840): sec-independent protein translocase protein TatA [K03116]
- tatA (FPL14_05555): sec-independent protein translocase protein TatA [K03116]
- tatA (FPL14_20320): sec-independent protein translocase protein TatA [K03116]
- tatC (FPL14_00845): sec-independent protein translocase protein TatC [K03118]
- tatC (FPL14_05550): sec-independent protein translocase protein TatC [K03118]
- tatC (FPL14_20325): sec-independent protein translocase protein TatC [K03118]
- yajC (FPL14_23665): preprotein translocase subunit YajC [K03210]
